L-histidine degradation into L-glutamate in Nocardia coubleae

Class: Amino-acid degradation. Proteins placed by automatic annotation (unreviewed entries).

Sub-pathway: N-formimidoyl-L-glutamate from L-histidine
Step 1 of 3: histidine ammonia-lyase (EC 4.3.1.3). Genes: hutH (HGA10_21995, A0A846WBN6)
  L-histidine = trans-urocanate + NH4(+) [RHEA:21232]
Step 2 of 3: urocanate hydratase (EC 4.2.1.49). Genes: hutU (HGA10_22000, A0A846WCB7)
  4-imidazolone-5-propanoate = trans-urocanate + H2O [RHEA:13101]
Step 3 of 3: imidazolonepropionase (EC 3.5.2.7). Genes: hutI (HGA10_21985, A0A846WA50)
  4-imidazolone-5-propanoate + H2O = N-formimidoyl-L-glutamate [RHEA:23660]

Sub-pathway: L-glutamate from N-formimidoyl-L-glutamate (hydrolase route)
Step 1 of 1: formimidoylglutamase (EC 3.5.3.8). Genes: hutG (HGA10_21980, A0A846WBB1)
  N-formimidoyl-L-glutamate + H2O = formamide + L-glutamate [RHEA:22492]
